Butanoate metabolism - Ectopseudomonas alcaliphila
KEGG pathway pall00650
Organism: Ectopseudomonas alcaliphila (Prokaryotes > Bacteria > other Gammaproteobacteria > Ectopseudomonas)
Genes are placed on KEGG's reference pathway by orthology. The organism may not use every step.
Class: Metabolism > Carbohydrate metabolism

## Reactions
Acetyl-CoA <=> Acetoacetyl-CoA. 2 Acetyl-CoA <=> CoA + Acetoacetyl-CoA (R00238, EC 2.3.1.9). Catalysed by acetyl-CoA C-acetyltransferase: UYA_03605, UYA_05395, UYA_10730, UYA_13525, UYA_19110.
(S)-3-Hydroxy-3-methylglutaryl-CoA => Acetoacetate + Acetyl-CoA. (S)-3-Hydroxy-3-methylglutaryl-CoA <=> Acetyl-CoA + Acetoacetate (R01360, EC 4.1.3.4). Catalysed by hydroxymethylglutaryl-CoA lyase: UYA_13560, UYA_16435.
4-Aminobutanoate <=> Succinate semialdehyde. 4-Aminobutanoate + 2-Oxoglutarate <=> Succinate semialdehyde + L-Glutamate (R01648, EC 2.6.1.19). Catalysed by 5-aminovalerate/4-aminobutyrate aminotransferase: UYA_01050.
Succinate semialdehyde => Succinate. Succinate semialdehyde + NAD+ + H2O <=> Succinate + NADH + H+ (R00713, EC 1.2.1.16). Catalysed by succinate-semialdehyde dehydrogenase / glutarate-semialdehyde dehydrogenase: UYA_01045, gabD (UYA_21050).
Succinate semialdehyde => Succinate. Succinate semialdehyde + NADP+ + H2O <=> Succinate + NADPH + H+ (R00714, EC 1.2.1.16, 1.2.1.79). Catalysed by succinate-semialdehyde dehydrogenase / glutarate-semialdehyde dehydrogenase: UYA_01045, gabD.
Acetoacetate <=> Acetoacetyl-CoA. Succinyl-CoA + Acetoacetate <=> Succinate + Acetoacetyl-CoA (R00410, EC 2.8.3.5). Catalysed by 3-oxoacid CoA-transferase subunit A: UYA_05405; 3-oxoacid CoA-transferase subunit B: UYA_05400.
Acetoacetate => Acetoacetyl-CoA. ATP + Acetoacetate + CoA <=> AMP + Diphosphate + Acetoacetyl-CoA (R01357, EC 6.2.1.16). Catalysed by acetoacetyl-CoA synthetase: UYA_13565.
Succinate <=> Fumarate. Quinone + Succinate <=> Hydroquinone + Fumarate (R02164, EC 1.3.5.1). Catalysed by succinate dehydrogenase flavoprotein subunit: UYA_13175; succinate dehydrogenase iron-sulfur subunit: UYA_13170; succinate dehydrogenase cytochrome b subunit: UYA_13185; succinate dehydrogenase membrane anchor subunit: UYA_13180.
Pyruvate => (S)-2-Acetolactate. (S)-2-Acetolactate + CO2 <=> 2 Pyruvate (R00226, EC 2.2.1.6). Catalysed by acetolactate synthase I/II/III large subunit: UYA_09590, UYA_18600; acetolactate synthase I/III small subunit: UYA_18595.
Butanal => Butanoyl-CoA. Butanal + CoA + NAD+ <=> Butanoyl-CoA + NADH + H+ (R01172, EC 1.2.1.10, 1.2.1.87). Catalysed by acetaldehyde dehydrogenase: UYA_06725, UYA_20150; acetaldehyde/propanal dehydrogenase: UYA_06975, UYA_07055.
Butanoyl-CoA => Crotonoyl-CoA. Butanoyl-CoA + FAD <=> FADH2 + Crotonoyl-CoA (R01175, EC 1.3.8.1). Catalysed by butyryl-CoA dehydrogenase: UYA_13520.
Crotonoyl-CoA <=> (S)-3-Hydroxybutanoyl-CoA. (S)-3-Hydroxybutanoyl-CoA <=> Crotonoyl-CoA + H2O (R03026, EC 4.2.1.17). Catalysed by 3-hydroxyacyl-CoA dehydrogenase / enoyl-CoA hydratase / 3-hydroxybutyryl-CoA epimerase: UYA_10735; 3-hydroxyacyl-CoA dehydrogenase / enoyl-CoA hydratase / 3-hydroxybutyryl-CoA epimerase / enoyl-CoA isomerase: UYA_08205.
(S)-3-Hydroxybutanoyl-CoA <=> Acetoacetyl-CoA. (S)-3-Hydroxybutanoyl-CoA + NAD+ <=> Acetoacetyl-CoA + NADH + H+ (R01975, EC 1.1.1.35). Catalysed by 3-hydroxyacyl-CoA dehydrogenase / enoyl-CoA hydratase / 3-hydroxybutyryl-CoA epimerase: UYA_10735; 3-hydroxyacyl-CoA dehydrogenase / enoyl-CoA hydratase / 3-hydroxybutyryl-CoA epimerase / enoyl-CoA isomerase: UYA_08205.
(S)-3-Hydroxybutanoyl-CoA <=> (R)-3-Hydroxybutanoyl-CoA (R03276, EC 5.1.2.3). Catalysed by 3-hydroxyacyl-CoA dehydrogenase / enoyl-CoA hydratase / 3-hydroxybutyryl-CoA epimerase: UYA_10735; 3-hydroxyacyl-CoA dehydrogenase / enoyl-CoA hydratase / 3-hydroxybutyryl-CoA epimerase / enoyl-CoA isomerase: UYA_08205.
(R)-3-Hydroxybutanoyl-CoA <=> Crotonoyl-CoA. (R)-3-Hydroxybutanoyl-CoA <=> Crotonoyl-CoA + H2O (R03027, EC 4.2.1.55). Catalysed by 3-hydroxybutyryl-CoA dehydratase: UYA_07825, UYA_22875, UYA_22895.
(R)-3-Hydroxybutanoyl-CoA <=> Poly-beta-hydroxybutyrate. n (R)-3-Hydroxybutanoyl-CoA <=> Poly-beta-hydroxybutyrate + n CoA (R04254, EC 2.3.1.304). Catalysed by poly[(R)-3-hydroxyalkanoate] polymerase subunit PhaC: UYA_02420, UYA_02430.
4-Hydroxybutanoic acid <=> Succinate semialdehyde. 4-Hydroxybutanoic acid + NAD+ <=> Succinate semialdehyde + NADH + H+ (R01644, EC 1.1.1.61). Catalysed by 4-hydroxybutyrate dehydrogenase: UYA_00985.
2-Hydroxyglutarate <=> 2-Hydroxyglutaryl-CoA. Acetyl-CoA + 2-Hydroxyglutarate <=> Acetate + 2-Hydroxyglutaryl-CoA (R04000, EC 2.8.3.12). Catalysed by glutaconate CoA-transferase, subunit A: UYA_20365; glutaconate CoA-transferase, subunit B: UYA_20360.
Glutaconyl-1-CoA => Crotonoyl-CoA. Glutaconyl-1-CoA <=> Crotonoyl-CoA + CO2 (R03028, EC 1.3.8.6, 7.2.4.5). Catalysed by carboxybiotin decarboxylase: UYA_08795.
